Disease: cerebral creatine deficiency syndrome
Species: Mus musculus
Database: Rat Genome Database disease ontology annotations
Description: An amino acid metabolic disorder that is characterized by mental retardation, severe speech delay, behavioral abnormalities and seizures, has material basis in mutation in the creatine transporter gene on chromosome Xq28.
Identifier: DOID:0050798
Parent terms: is a syndrome; is a amino acid metabolic disorder
Child terms with annotated genes: AGAT deficiency (1); guanidinoacetate methyltransferase deficiency (1); cerebral creatine deficiency syndrome 1 (4)
Evidence codes: ISO sequence orthology

Genes annotated directly (1):
- Gamt (guanidinoacetate methyltransferase): ISO from ClinVar PMID:11136556

Further genes annotated to more specific terms (5):
- Slc6a8 (solute carrier family 6 (neurotransmitter transporter, creatine), member 8)
- Zfp92 (zinc finger protein 92)
- Syne1 (spectrin repeat containing, nuclear envelope 1)
- Trpv4 (transient receptor potential cation channel, subfamily V, member 4)
- Gatm (glycine amidinotransferase (L-arginine:glycine amidinotransferase))
